Amino Acid Metabolism in Sphingopyxis macrogoltabida 203
Subsystem of EMBL GEMs Sphingopyxis macrogoltabida 203, a genome-scale metabolic model of Sphingopyxis macrogoltabida 203. It holds 4 reactions and 6 genes.
The model file names no subsystems; reactions are grouped by the subsystem or pathway that their identifiers have in BiGG, VMH, KEGG or MetaCyc, so a group may be only a fragment of its pathway.

reaction | equation | compartment | EC | gene rule | PMID
ALAD_L: L-alanine dehydrogenase | L-Alanine + H2O + NAD+ → H+ + NADH + Ammonium + Pyruvate | cytosol | 1.4.1.1 | WP_054590379.1 or WP_054730805.1 | -
CSPMDDH: Carboxyspermidine dehydrogenase | L-Aspartate 4-semialdehyde + H+ + NADPH + Putrescine → H2O + NADP+ + Carboxyspermidine | cytosol | 1.5.1.43 | WP_054726663.1 | -
CSPMDDC: Carboxynorspermidine decarboxylase | H+ + Carboxyspermidine → CO2 + Spermidine | cytosol | 4.1.1.96 | WP_054726651.1 | -
ORNTAC: Ornithine transacetylase | N2-Acetyl-L-ornithine + L-Glutamate ⇌ N-Acetyl-L-glutamate + Ornithine | cytosol | 2.3.1.35 | WP_054725101.1 or WP_054731133.1 | -

Genes: WP_054590379.1, WP_054730805.1, WP_054726651.1, WP_054726663.1, WP_054725101.1, WP_054731133.1